AGORA2 Rhodococcus rhodochrous ATCC 21198: Butanoate metabolism
Organism: Rhodococcus rhodochrous ATCC 21198
13 reactions and 75 genes.

- H+ + trans-Hex-2-enoyl-CoA + NADH <-> Hexanoyl-CoA (n-C6:0CoA) + NAD+ in the cytosol. acyl-CoA dehydrogenase (hexanoyl-CoA) (EC 1.3.8.1), encoded by g.214743.CDS.2082 or g.214743.CDS.1307 or g.214743.CDS.5799 or g.214743.CDS.3683 or g.214743.CDS.4690 or g.214743.CDS.5044 or g.214743.CDS.3442 or g.214743.CDS.994 or g.214743.CDS.3931 or g.214743.CDS.5540 or g.214743.CDS.3053. MetaNetX MNXR413.
- (R)-3-hydroxybutyrate + NAD+ <-> Acetoacetate + H+ + NADH in the cytosol. (R)-3-Hydroxybutanoate:NAD+ oxidoreductase (EC 1.1.1.30), encoded by g.214743.CDS.2083. MetaNetX MNXR943.
- R R 2 3 Butanediol + NAD+ <-> (R)-Acetoin + H+ + NADH in the cytosol. R R butanediol dehydrogenase (EC 1.1.1.4), encoded by g.214743.CDS.1604. MetaNetX MNXR79587.
- (R)-Acetoin + CoA + NAD+ <-> Acetaldehyde + Acetyl-CoA + H+ + NADH in the cytosol. acetoin dehydrogenase complex (EC 2.3.1.190), encoded by g.214743.CDS.2075 and g.214743.CDS.1746 and (g.214743.CDS.2154 or g.214743.CDS.614) and unknown gene. MetaNetX MNXR9077.
- FAD + glutaryl-CoA(5-) + H+ -> crotonoyl-CoA(4-) + CO2 + FADH2 in the cytosol. glutaryl-CoA dehydrogenase (EC 1.3.8.6), encoded by g.214743.CDS.4824 or g.214743.CDS.1886. MetaNetX MNXR83034.
- crotonoyl-CoA(4-) + H+ + NADH <-> Butanoyl-CoA + NAD+ in the cytosol. acyl-CoA dehydrogenase (butanoyl-CoA) (EC 1.3.8.1), encoded by (g.214743.CDS.3683 or g.214743.CDS.5799 or g.214743.CDS.2082 or g.214743.CDS.1307 or g.214743.CDS.3053 or g.214743.CDS.5540 or g.214743.CDS.994 or g.214743.CDS.3931 or g.214743.CDS.4690 or g.214743.CDS.5044 or g.214743.CDS.3442) or (g.214743.CDS.3273 or g.214743.CDS.5361 or g.214743.CDS.5258 or g.214743.CDS.1473 or g.214743.CDS.337 or g.214743.CDS.817 or g.214743.CDS.5313 or g.214743.CDS.1304 or g.214743.CDS.5195 or g.214743.CDS.498 or g.214743.CDS.5345 or g.214743.CDS.1403 or g.214743.CDS.5430 or g.214743.CDS.4499 or g.214743.CDS.3670 or g.214743.CDS.1925 or g.214743.CDS.1975 or g.214743.CDS.155 or g.214743.CDS.1413 or g.214743.CDS.2564 or g.214743.CDS.2686 or g.214743.CDS.1761 or g.214743.CDS.1593 or g.214743.CDS.5334 or g.214743.CDS.5646 or g.214743.CDS.1802 or g.214743.CDS.5072 or g.214743.CDS.1635 or g.214743.CDS.3769 or g.214743.CDS.5081 or g.214743.CDS.1486 or g.214743.CDS.5167 or g.214743.CDS.2091 or g.214743.CDS.1970 or g.214743.CDS.2390). MetaNetX MNXR410.
- Butanoyl-CoA + FAD -> crotonoyl-CoA(4-) + FADH2 in the cytosol. acyl-CoA dehydrogenase (butanoyl-CoA), encoded by (g.214743.CDS.4887 or g.214743.CDS.2988 or g.214743.CDS.3186 or g.214743.CDS.24 or g.214743.CDS.3854) or (g.214743.CDS.1855 or g.214743.CDS.5613).
- Hydroxymethylglutaryl-CoA -> Acetoacetate + Acetyl-CoA in the cytosol. Hydroxymethylglutaryl-CoA lyase (EC 4.1.3.4), encoded by g.214743.CDS.5641 or g.214743.CDS.5036 or g.214743.CDS.2864. MetaNetX MNXR2984.
- D-Malate + NAD+ -> CO2 + NADH + Pyruvate in the cytosol. malate decarboxylating oxidoreductase (decarboxylating) (EC 1.1.1.83), encoded by g.214743.CDS.1314 and g.214743.CDS.1314. MetaNetX MNXR3382.
- Acetoacetyl-CoA + H+ + NADPH -> (S)-3-hydroxybutanoyl-CoA(4-) + NADP+ in the cytosol. acetoacetyl-CoA reductase reversible, encoded by (g.214743.CDS.1649 or g.214743.CDS.5203 or g.214743.CDS.1804 or g.214743.CDS.6063) or (g.214743.CDS.6063 or g.214743.CDS.5203 or g.214743.CDS.1804 or g.214743.CDS.1649).
- (S)-3-hydroxybutanoyl-CoA(4-) <-> (R)-3-hydroxybutanoyl-CoA(4-) in the cytosol. (S)-3-Hydroxybutanoyl-coa[c] 3-epimerase (EC 5.1.2.3), encoded by (g.214743.CDS.3071 or g.214743.CDS.3125 or g.214743.CDS.1790) or (g.214743.CDS.3071 or g.214743.CDS.3125 or g.214743.CDS.1790). MetaNetX MNXR6494.
- (S,S)-2,3-Butanediol + NAD+ <-> (S)-Acetoin + H+ + NADH in the cytosol. (S,S)-Butane-2,3-diol:NAD+ oxidoreductase (EC 1.1.1.76), encoded by g.214743.CDS.1604 or g.214743.CDS.2473. MetaNetX MNXR7182.
- H2O + NADP+ + Succinic semialdehyde <-> 2 H+ + NADPH + Succinate in the cytosol. succinate-semialdehyde dehydrogenase (NADP), reversible (EC 1.2.1.16), encoded by g.214743.CDS.2246 or g.214743.CDS.1609. MetaNetX MNXR4910.